Organism: Streptomyces mangrovisoli. Proteins placed by automatic annotation (unreviewed entries).

Member. Genes: WN71_024555 (A0A1J4NS85)
  C-terminal L-cysteinyl-[HypE protein] + carbamoyl phosphate + ATP + H2O = C-terminal S-carboxamide-L-cysteinyl-[HypE protein] + AMP + phosphate + diphosphate + H(+) [RHEA:55636]

Pathway: [NiFe] hydrogenase maturation (protein modification) in Streptomyces mangrovisoli.
